Solute transport > carrier-mediated transport > IT superfamily > DASS family > dicarboxylate:malate antiporter (DIT)
Vaccinium macrocarpon, MapMan bin assignment (PLAZA 5.0)

Identifier: 24.2.7.1.2
Parent bin: Solute transport > carrier-mediated transport > IT superfamily > DASS family

Genes assigned to this bin (5):
- vmacro19945
- vmacro12987
- vmacro12986
- vmacro12716
- vmacro19946
